Organism: Pseudoluteimonas lycopersici. Proteins placed by automatic annotation (unreviewed entries).

Sub-pathway: UDP from UMP (UMPK route)
Step 1 of 1: UMP kinase (EC 2.7.4.22). Genes: pyrH (FNZ56_04985, A0A516V408)
  UMP + ATP = UDP + ADP [RHEA:24400]

Sub-pathway: CTP from UDP
Step 2 of 2: CTP synthase (glutamine hydrolyzing) (EC 6.3.4.2). Genes: pyrG (FNZ56_00620, A0A516V1U0)
  UTP + L-glutamine + ATP + H2O = CTP + L-glutamate + ADP + phosphate + 2 H(+) [RHEA:26426]
  UTP + NH4(+) + ATP = CTP + ADP + phosphate + 2 H(+) [RHEA:16597]
  L-glutamine + H2O = L-glutamate + NH4(+) [RHEA:15889]

Pathway: CTP biosynthesis via de novo pathway (pyrimidine metabolism) in Pseudoluteimonas lycopersici.
